Isoleucine, leucine, valine biosynthesis in Coraliomargarita akajimensis DSM 45221

Genome GCF_000025905.1 (Verrucomicrobiota); 10 of 11 orthologous groups present.

- IlvA, Threonine deaminase (COG1171; EC 4.3.1.19): CAKA_RS13710 (WP_013044493.1, 507 aa)
- IlvB, Acetolactate synthase large subunit (COG0028; EC 2.2.1.6): CAKA_RS05200 (WP_013042814.1, 594 aa)
- IlvH, Acetolactate synthase small subunit (COG0440; EC 2.2.1.6): CAKA_RS05530 (WP_013042879.1, 157 aa)
- IlvC, Ketol-acid reductoisomerase (COG0059; EC 1.1.1.86): CAKA_RS05535 (WP_041745645.1, 342 aa)
- IlvD, Dihydroxyacid dehydratase (COG0129; EC 4.2.1.9): CAKA_RS11560 (WP_013044067.1, 570 aa)
- LeuA, Isopropylmalate synthase (COG0119; EC 2.3.3.13): CAKA_RS07350 (WP_013043227.1, 526 aa), CAKA_RS07900 (WP_041745811.1, 557 aa), CAKA_RS14075 (WP_013044566.1, 382 aa)
- LeuC, 3-isopropylmalate dehydratase large subunit (COG0065; EC 4.2.1.33): CAKA_RS13975 (WP_041745184.1, 475 aa)
- LeuD, 3-isopropylmalate dehydratase small subunit (COG0066; EC 4.2.1.33): CAKA_RS13980 (WP_013044546.1, 200 aa)
- IlvE, Branched-chain amino acid aminotransferase (COG0115; EC 2.6.1.42): CAKA_RS05170 (WP_013042809.1, 288 aa), CAKA_RS11890 (WP_169305349.1, 260 aa)
- AspB, Alanine aminotransferase (COG0436; EC 2.6.1.2): CAKA_RS09425 (WP_013043637.1, 390 aa), CAKA_RS11095 (WP_013043971.1, 414 aa), CAKA_RS12540 (WP_013044263.1, 395 aa)
Not found in this genome: TyrB (COG1448)
